# Cyanoamino acid metabolism - Aspergillus puulaauensis
KEGG pathway apuu00460
Organism: Aspergillus puulaauensis (Eukaryotes > Fungi > Ascomycetes > Eurotiomycetes)
Genes are placed on KEGG's reference pathway by orthology. The organism may not use every step.
Class: Metabolism > Metabolism of other amino acids

Reactions:
  Hydrogen cyanide => Formamide. Formamide <=> Hydrogen cyanide + H2O (R01408, EC 4.2.1.66). Catalysed by cyanide hydratase: APUU_70331A, APUU_71093A.
  Formamide => Ammonia. Formamide + H2O <=> Formate + Ammonia (R00524, EC 3.5.1.49). Catalysed by formamidase: APUU_70780A.
  alpha-Aminopropiononitrile => Alanine. alpha-Aminopropiononitrile + 2 H2O <=> Alanine + Ammonia (R03542, EC 3.5.5.1). Catalysed by nitrilase: NIT1_1 (APUU_20132S), APUU_40105A, APUU_41671S, NIT1_2 (APUU_51507A), NIT2_2 (APUU_60324S), APUU_70040S.
  gamma-Amino-gamma-cyanobutanoate => Glutamate. gamma-Amino-gamma-cyanobutanoate + 2 H2O <=> Glutamate + Ammonia (R01887, EC 3.5.5.1). Catalysed by nitrilase: NIT1_1, APUU_40105A, APUU_41671S, NIT1_2, NIT2_2, APUU_70040S.
  L-Asparagine => L-Aspartate. L-Asparagine + H2O <=> L-Aspartate + Ammonia (R00485, EC 3.5.1.1). Catalysed by L-asparaginase: APUU_11815S, APUU_21184S, APUU_31776S, APUU_40005S.
  3-Cyano-L-alanine => gamma-Glutamyl-beta-cyanoalanine. 3-Cyano-L-alanine + L-Glutamate <=> gamma-Glutamyl-beta-cyanoalanine + H2O (R03970, EC 2.3.2.2). Catalysed by gamma-glutamyltranspeptidase / glutathione hydrolase: APUU_40676S, APUU_41032S.
  3-Aminopropiononitrile => gamma-Glutamyl-beta-aminopropiononitrile. 3-Aminopropiononitrile + L-Glutamate <=> gamma-Glutamyl-beta-aminopropiononitrile + H2O (R03971, EC 2.3.2.2). Catalysed by gamma-glutamyltranspeptidase / glutathione hydrolase: APUU_40676S, APUU_41032S.
  Dhurrin => (S)-4-Hydroxymandelonitrile. Dhurrin + H2O <=> (S)-4-Hydroxymandelonitrile + beta-D-Glucose (R10035, EC 3.2.1.21). Catalysed by beta-glucosidase: APUU_30040S, APUU_30415S, APUU_51006S, APUU_61023S; beta-glucosidase: APUU_10591S, APUU_11021S, APUU_11259S, APUU_20526S, APUU_20538S, APUU_21289S, APUU_31319S, APUU_40034A, APUU_40227S, APUU_40400A, APUU_40472A, APUU_40474S, APUU_61213S, APUU_70043A, APUU_70083A, APUU_80364A, APUU_81027S.
  Glycine <=> L-Serine. 5,10-Methylenetetrahydrofolate + Glycine + H2O <=> Tetrahydrofolate + L-Serine (R00945, EC 2.1.2.1). Catalysed by glycine hydroxymethyltransferase: SHM1 (APUU_10843S), SHM2 (APUU_30471S).
  Prunasin => Mandelonitrile. Prunasin + H2O <=> Mandelonitrile + D-Glucose (R02558, EC 3.2.1.21). Catalysed by beta-glucosidase: APUU_30040S, APUU_30415S, APUU_51006S, APUU_61023S; beta-glucosidase: APUU_10591S, APUU_11021S, APUU_11259S, APUU_20526S, APUU_20538S, APUU_21289S, APUU_31319S, APUU_40034A, APUU_40227S, APUU_40400A, APUU_40472A, APUU_40474S, APUU_61213S, APUU_70043A, APUU_70083A, APUU_80364A, APUU_81027S.
  Amygdalin => Prunasin. Prunasin + D-Glucose <=> Amygdalin + H2O (R02985, EC 3.2.1.21). Catalysed by beta-glucosidase: APUU_30040S, APUU_30415S, APUU_51006S, APUU_61023S; beta-glucosidase: APUU_10591S, APUU_11021S, APUU_11259S, APUU_20526S, APUU_20538S, APUU_21289S, APUU_31319S, APUU_40034A, APUU_40227S, APUU_40400A, APUU_40472A, APUU_40474S, APUU_61213S, APUU_70043A, APUU_70083A, APUU_80364A, APUU_81027S.
  Lotaustralin => (2R)-2-Hydroxy-2-methylbutanenitrile. Lotaustralin + H2O <=> (2R)-2-Hydroxy-2-methylbutanenitrile + beta-D-Glucose (R10039, EC 3.2.1.21). Catalysed by beta-glucosidase: APUU_30040S, APUU_30415S, APUU_51006S, APUU_61023S; beta-glucosidase: APUU_10591S, APUU_11021S, APUU_11259S, APUU_20526S, APUU_20538S, APUU_21289S, APUU_31319S, APUU_40034A, APUU_40227S, APUU_40400A, APUU_40472A, APUU_40474S, APUU_61213S, APUU_70043A, APUU_70083A, APUU_80364A, APUU_81027S.
  Linamarin => Acetone cyanohydrin. Linamarin + H2O <=> Acetone cyanohydrin + beta-D-Glucose (R10040, EC 3.2.1.21). Catalysed by beta-glucosidase: APUU_30040S, APUU_30415S, APUU_51006S, APUU_61023S; beta-glucosidase: APUU_10591S, APUU_11021S, APUU_11259S, APUU_20526S, APUU_20538S, APUU_21289S, APUU_31319S, APUU_40034A, APUU_40227S, APUU_40400A, APUU_40472A, APUU_40474S, APUU_61213S, APUU_70043A, APUU_70083A, APUU_80364A, APUU_81027S.
